# Propanoate metabolism - Trichosurus vulpecula (common brushtail)
KEGG pathway tvp00640
Organism: Trichosurus vulpecula (common brushtail) (Eukaryotes > Animals > Mammals > other Metatheria)
Derived from the reference map by orthology, which does not show that the pathway is active here.
Class: Metabolism > Carbohydrate metabolism

## Propanoyl-CoA metabolism, propanoyl-CoA => succinyl-CoA (module M00741, complete in this genome)
1) Propanoyl-CoA => (S)-Methylmalonyl-CoA. ATP + Propanoyl-CoA + HCO3- <=> ADP + Orthophosphate + (S)-Methylmalonyl-CoA (R01859, EC 6.4.1.3). Catalysed by propionyl-CoA carboxylase alpha subunit: PCCA (118845444); propionyl-CoA carboxylase beta subunit: PCCB (118838987).
2) (S)-Methylmalonyl-CoA <=> (R)-Methylmalonyl-CoA. (R)-Methylmalonyl-CoA <=> (S)-Methylmalonyl-CoA (R02765, EC 5.1.99.1). Catalysed by methylmalonyl-CoA/ethylmalonyl-CoA epimerase: MCEE (118859062).
3) (R)-Methylmalonyl-CoA <=> Succinyl-CoA (R00833, EC 5.4.99.2). Catalysed by methylmalonyl-CoA mutase: MMUT (118856110).

## Malonate semialdehyde pathway, propanoyl-CoA => acetyl-CoA (module M00013, partly present)
1) Propanoyl-CoA <=> Propenoyl-CoA. Electron-transferring flavoprotein + Propanoyl-CoA <=> Reduced electron-transferring flavoprotein + Propenoyl-CoA (R04432, EC 1.3.8.1). Catalysed by butyryl-CoA dehydrogenase: ACADS (118829830). Alternatively: Propanoyl-CoA + Oxygen <=> Propenoyl-CoA + Hydrogen peroxide (R12356, EC 1.3.3.6). Catalysed by acyl-CoA oxidase: ACOX1 (118846248), ACOX3 (118852987).
2) Propenoyl-CoA <=> 3-Hydroxypropionyl-CoA. 3-Hydroxypropionyl-CoA <=> Propenoyl-CoA + H2O (R03045, EC 4.2.1.17). Catalysed by enoyl-CoA hydratase: ECHS1 (118828108); enoyl-CoA hydratase / 3-hydroxyacyl-CoA dehydrogenase / 3,2-trans-enoyl-CoA isomerase: 118856415, 118856582; enoyl-CoA hydratase / long-chain 3-hydroxyacyl-CoA dehydrogenase: HADHA (118841880).
3) 3-Hydroxypropionyl-CoA => 3-Hydroxypropanoate. 3-Hydroxypropanoate + CoA <=> 3-Hydroxypropionyl-CoA + H2O (R03158, EC 3.1.2.4). Catalysed by 3-hydroxyisobutyryl-CoA hydrolase: HIBCH (118838325).
4) 3-Hydroxypropanoate <=> 3-Oxopropanoate. Reaction R01608. No gene is listed for this step.
5) 3-Oxopropanoate => Acetyl-CoA. 3-Oxopropanoate + CoA + NAD+ <=> Acetyl-CoA + CO2 + NADH + H+ (R00705, EC 1.2.1.18, 1.2.1.27). Catalysed by malonate-semialdehyde dehydrogenase (acetylating) / methylmalonate-semialdehyde dehydrogenase: ALDH6A1 (118827955). Alternatively: 3-Oxopropanoate + CoA + NADP+ <=> Acetyl-CoA + CO2 + NADPH + H+ (R00706, EC 1.2.1.18). Catalysed by malonate-semialdehyde dehydrogenase (acetylating) / methylmalonate-semialdehyde dehydrogenase: ALDH6A1.

## Further reactions
- Propanoyl-CoA <=> Propionyladenylate. Propionyladenylate + CoA <=> AMP + Propanoyl-CoA (R00926, EC 6.2.1.1, 6.2.1.17). Catalysed by acetyl-CoA synthetase: ACSS2 (118841856), ACSS1 (118844314); propionyl-CoA synthetase: ACSS3 (118850281).
- Propionyladenylate <=> Propanoate. ATP + Propanoate <=> Diphosphate + Propionyladenylate (R01354, EC 6.2.1.1, 6.2.1.17). Catalysed by acetyl-CoA synthetase: ACSS2, ACSS1; propionyl-CoA synthetase: ACSS3.
- Thiamin diphosphate + 2-Oxobutanoate => 2-(alpha-Hydroxypropyl)thiamine diphosphate. 2-Oxobutanoate + Thiamin diphosphate <=> 2-(alpha-Hydroxypropyl)thiamine diphosphate + CO2 (R10996, EC 1.2.4.4). Catalysed by 2-oxoisovalerate dehydrogenase E1 component subunit alpha: BCKDHA (118836341); 2-oxoisovalerate dehydrogenase E1 component subunit beta: BCKDHB (118857062).
- 2-(alpha-Hydroxypropyl)thiamine diphosphate + Enzyme N6-(lipoyl)lysine <=> Enzyme N6-(S-propyldihydrolipoyl)lysine + Thiamin diphosphate (R10997, EC 1.2.4.4). Catalysed by 2-oxoisovalerate dehydrogenase E1 component subunit alpha: BCKDHA; 2-oxoisovalerate dehydrogenase E1 component subunit beta: BCKDHB.
- Enzyme N6-(S-propyldihydrolipoyl)lysine => Enzyme N6-(dihydrolipoyl)lysine + Propanoyl-CoA. Propanoyl-CoA + Enzyme N6-(dihydrolipoyl)lysine <=> CoA + Enzyme N6-(S-propyldihydrolipoyl)lysine (R10998, EC 2.3.1.168). Catalysed by 2-oxoisovalerate dehydrogenase E2 component (dihydrolipoyl transacylase): DBT (118856881).
- Enzyme N6-(dihydrolipoyl)lysine => Enzyme N6-(lipoyl)lysine. Enzyme N6-(dihydrolipoyl)lysine + NAD+ <=> Enzyme N6-(lipoyl)lysine + NADH + H+ (R07618, EC 1.8.1.4). Catalysed by dihydrolipoyl dehydrogenase: DLD (118850597).
- beta-Alanine <=> 3-Oxopropanoate. beta-Alanine + 2-Oxoglutarate <=> 3-Oxopropanoate + L-Glutamate (R00908, EC 2.6.1.19). Catalysed by 4-aminobutyrate aminotransferase / (S)-3-amino-2-methylpropionate transaminase: ABAT (118831861).
- Acetyl-CoA => Malonyl-CoA. ATP + Acetyl-CoA + HCO3- <=> ADP + Orthophosphate + Malonyl-CoA (R00742, EC 6.4.1.2). Catalysed by acetyl-CoA carboxylase / biotin carboxylase 2: ACACB (118857445); acetyl-CoA carboxylase / biotin carboxylase 1: ACACA (118845422).
- Malonyl-CoA => Acetyl-CoA. Malonyl-CoA <=> Acetyl-CoA + CO2 (R00233, EC 4.1.1.9). Catalysed by malonyl-CoA decarboxylase: MLYCD (118843586).
- (S)-Methylmalonyl-CoA => Propanoyl-CoA. (S)-Methylmalonyl-CoA <=> Propanoyl-CoA + CO2 (R00923, EC 4.1.1.-). Catalysed by ethylmalonyl-CoA/methylmalonyl-CoA decarboxylase: ECHDC1 (118856239).
- (S)-Methylmalonate semialdehyde => Propanoyl-CoA. (S)-Methylmalonate semialdehyde + CoA + NAD+ <=> Propanoyl-CoA + CO2 + NADH + H+ (R00935, EC 1.2.1.27). Catalysed by malonate-semialdehyde dehydrogenase (acetylating) / methylmalonate-semialdehyde dehydrogenase: ALDH6A1.
- Succinate <=> Succinyl-CoA. GTP + Succinate + CoA <=> GDP + Orthophosphate + Succinyl-CoA (R00432, EC 6.2.1.4). Catalysed by succinyl-CoA synthetase alpha subunit: SUCLG1 (118843876); succinyl-CoA synthetase beta subunit: SUCLG2 (118831160), SUCLA2 (118838596).
- 2-Hydroxybutanoic acid <=> 2-Oxobutanoate. 2-Hydroxybutanoic acid + NAD+ <=> 2-Oxobutanoate + NADH + H+ (R01000, EC 1.1.1.27). Catalysed by L-lactate dehydrogenase: 118832073, 118832684, 118832964, 118837266, 118842912, 118846004, 118847676, LDHB (118850017), 118850447, 118853366.

## Modules complete in this genome
- Propanoyl-CoA metabolism, propanoyl-CoA => succinyl-CoA (M00741)
